DUMP biosynthesis in Cohnella luojiensis

Class: Pyrimidine metabolism. Proteins placed by automatic annotation (unreviewed entries).

Sub-pathway: dUMP from dCTP (dUTP route)
Step 2 of 2: dUTP diphosphatase (EC 3.6.1.23). Genes: dut (E2980_16135, A0A4Y8LTY9)
  dUTP + H2O = dUMP + diphosphate + H(+) [RHEA:10248]
